Sorghum bicolor: enzymatic reactions outside pathways, EC 1.2

Source: SorghumCyc

Reactions:
- protocatechualdehyde + O2 + H2O <=> protocatechuate + H2O2 (EC 1.2.3.9; RXN-8091)
   enzyme: aldehyde oxidase, encoded by Sb09g026680.1 (SB09G026680.1), Sb09g026670.1 (SB09G026670.1), Sb06g032740.1 (SB06G032740.1), Sb06g032700.2 (SB06G032700.2), Sb06g032700.1 (SB06G032700.1), Sb04g007320.2 (SB04G007320.2), Sb04g007320.1 (SB04G007320.1), Sb03g037790.1 (SB03G037790.1), Sb02g009150.1 (SB02G009150.1), Sb02g009140.1 (SB02G009140.1), Sb02g009130.1 (SB02G009130.1), Sb02g009120.2 (SB02G009120.2), Sb02g009120.1 (SB02G009120.1), Sb02g003720.1 (SB02G003720.1), Sb01g036780.1 (SB01G036780.1), Sb01g031520.2 (SB01G031520.2), Sb01g031520.1 (SB01G031520.1), Sb01g005680.1 (SB01G005680.1), Sb01g005670.1 (SB01G005670.1), Sb01g005650.1 (SB01G005650.1)
- 1-naphthaldehyde + O2 + H2O <=> 1-naphthoate + H2O2 (EC 1.2.3.9; RXN-8090)
   enzyme: aldehyde oxidase, encoded by Sb09g026680.1 (SB09G026680.1), Sb09g026670.1 (SB09G026670.1), Sb06g032740.1 (SB06G032740.1), Sb06g032700.2 (SB06G032700.2), Sb06g032700.1 (SB06G032700.1), Sb04g007320.2 (SB04G007320.2), Sb04g007320.1 (SB04G007320.1), Sb03g037790.1 (SB03G037790.1), Sb02g009150.1 (SB02G009150.1), Sb02g009140.1 (SB02G009140.1), Sb02g009130.1 (SB02G009130.1), Sb02g009120.2 (SB02G009120.2), Sb02g009120.1 (SB02G009120.1), Sb02g003720.1 (SB02G003720.1), Sb01g036780.1 (SB01G036780.1), Sb01g031520.2 (SB01G031520.2), Sb01g031520.1 (SB01G031520.1), Sb01g005680.1 (SB01G005680.1), Sb01g005670.1 (SB01G005670.1), Sb01g005650.1 (SB01G005650.1)
- cinnamaldehyde + O2 + H2O <=> trans-cinnamate + H2O2 (EC 1.2.3.9; RXN-8089)
   enzyme: aldehyde oxidase, encoded by Sb09g026680.1 (SB09G026680.1), Sb09g026670.1 (SB09G026670.1), Sb06g032740.1 (SB06G032740.1), Sb06g032700.2 (SB06G032700.2), Sb06g032700.1 (SB06G032700.1), Sb04g007320.2 (SB04G007320.2), Sb04g007320.1 (SB04G007320.1), Sb03g037790.1 (SB03G037790.1), Sb02g009150.1 (SB02G009150.1), Sb02g009140.1 (SB02G009140.1), Sb02g009130.1 (SB02G009130.1), Sb02g009120.2 (SB02G009120.2), Sb02g009120.1 (SB02G009120.1), Sb02g003720.1 (SB02G003720.1), Sb01g036780.1 (SB01G036780.1), Sb01g031520.2 (SB01G031520.2), Sb01g031520.1 (SB01G031520.1), Sb01g005680.1 (SB01G005680.1), Sb01g005670.1 (SB01G005670.1), Sb01g005650.1 (SB01G005650.1)
- benzaldehyde + O2 + H2O <=> benzoate + H2O2 (EC 1.2.3.9; RXN-8088)
   enzyme: aldehyde oxidase, encoded by Sb09g026680.1 (SB09G026680.1), Sb09g026670.1 (SB09G026670.1), Sb06g032740.1 (SB06G032740.1), Sb06g032700.2 (SB06G032700.2), Sb06g032700.1 (SB06G032700.1), Sb04g007320.2 (SB04G007320.2), Sb04g007320.1 (SB04G007320.1), Sb03g037790.1 (SB03G037790.1), Sb02g009150.1 (SB02G009150.1), Sb02g009140.1 (SB02G009140.1), Sb02g009130.1 (SB02G009130.1), Sb02g009120.2 (SB02G009120.2), Sb02g009120.1 (SB02G009120.1), Sb02g003720.1 (SB02G003720.1), Sb01g036780.1 (SB01G036780.1), Sb01g031520.2 (SB01G031520.2), Sb01g031520.1 (SB01G031520.1), Sb01g005680.1 (SB01G005680.1), Sb01g005670.1 (SB01G005670.1), Sb01g005650.1 (SB01G005650.1)
- O2 + H2O + an aldehyde <=> H2O2 + an acid (EC 1.2.3.1; ALDEHYDE-OXIDASE-RXN)
   enzyme: aldehyde oxidase, encoded by Sb09g026680.1 (SB09G026680.1), Sb09g026670.1 (SB09G026670.1), Sb06g032740.1 (SB06G032740.1), Sb06g032700.2 (SB06G032700.2), Sb06g032700.1 (SB06G032700.1), Sb04g007320.2 (SB04G007320.2), Sb04g007320.1 (SB04G007320.1), Sb03g037790.1 (SB03G037790.1), Sb02g009150.1 (SB02G009150.1), Sb02g009140.1 (SB02G009140.1), Sb02g009130.1 (SB02G009130.1), Sb02g009120.2 (SB02G009120.2), Sb02g009120.1 (SB02G009120.1), Sb02g003720.1 (SB02G003720.1), Sb01g036780.1 (SB01G036780.1), Sb01g031520.2 (SB01G031520.2), Sb01g031520.1 (SB01G031520.1), Sb01g005680.1 (SB01G005680.1), Sb01g005670.1 (SB01G005670.1), Sb01g005650.1 (SB01G005650.1)
- NADP+ + coenzyme A + cinnamaldehyde <=> NADPH + (E)-cinnamoyl-CoA (EC 1.2.1.44; CINNAMOYL-COA-REDUCTASE-RXN)
   enzyme: leucoanthocyanidin reductase, putative, encoded by Sb03g006250.1 (SB03G006250.1), Sb03g007400.1 (SB03G007400.1), Sb03g009840.1 (SB03G009840.1), Sb03g009840.2 (SB03G009840.2), Sb03g011580.1 (SB03G011580.1), Sb03g022910.1 (SB03G022910.1), Sb03g022920.1 (SB03G022920.1), Sb03g022940.1 (SB03G022940.1), Sb03g022970.1 (SB03G022970.1), Sb03g028880.1 (SB03G028880.1), Sb03g028890.1 (SB03G028890.1), Sb03g038620.1 (SB03G038620.1), Sb03g038630.1 (SB03G038630.1), Sb03g038640.1 (SB03G038640.1), Sb03g041250.1 (SB03G041250.1), Sb02g014910.1 (SB02G014910.1), Sb02g028580.1 (SB02G028580.1), Sb02g028590.1 (SB02G028590.1), Sb02g028600.1 (SB02G028600.1), Sb02g028610.1 (SB02G028610.1), Sb02g028620.1 (SB02G028620.1), Sb02g028700.1 (SB02G028700.1), Sb01g044880.1 (SB01G044880.1), Sb01g044900.1 (SB01G044900.1), Sb01g046720.1 (SB01G046720.1), Sb01g003470.1 (SB01G003470.1), Sb01g003480.1 (SB01G003480.1), Sb10g005700.1 (SB10G005700.1), Sb10g024470.1 (SB10G024470.1), Sb10g024480.1 (SB10G024480.1), Sb10g024490.1 (SB10G024490.1), Sb10g024490.2 (SB10G024490.2), Sb10g024500.1 (SB10G024500.1), Sb10g024510.1 (SB10G024510.1), Sb10g024520.1 (SB10G024520.1), Sb10g027560.1 (SB10G027560.1), Sb10g027560.2 (SB10G027560.2), Sb10g027560.3 (SB10G027560.3), Sb09g003710.1 (SB09G003710.1), Sb07g005070.1 (SB07G005070.1), Sb07g021680.1 (SB07G021680.1), Sb07g027340.1 (SB07G027340.1), Sb06g026100.1 (SB06G026100.1), Sb06g026100.2 (SB06G026100.2), Sb06g029520.1 (SB06G029520.1), Sb06g029540.1 (SB06G029540.1), Sb06g029540.2 (SB06G029540.2), Sb06g029540.3 (SB06G029540.3), Sb06g029550.1 (SB06G029550.1), Sb06g029560.1 (SB06G029560.1), Sb06g029570.1 (SB06G029570.1), Sb06g029580.1 (SB06G029580.1), Sb06g029590.1 (SB06G029590.1), Sb06g029600.1 (SB06G029600.1), Sb06g029610.1 (SB06G029610.1), Sb06g029620.1 (SB06G029620.1), Sb06g029630.1 (SB06G029630.1), Sb05g020500.1 (SB05G020500.1), Sb04g004290.1 (SB04G004290.1), Sb04g005510.1 (SB04G005510.1), Sb04g005550.1 (SB04G005550.1), Sb04g011550.1 (SB04G011550.1), Sb04g036770.1 (SB04G036770.1), Sb04g036780.1 (SB04G036780.1)
   enzyme: cinnamoyl-CoA reductase, encoded by Sb09g029490.1 (SB09G029490.1), Sb03g029100.1 (SB03G029100.1), Sb01g028030.1 (SB01G028030.1)
- an aldehyde + NAD+ + H2O <=> an acid + NADH (EC 1.2.1.3; ALDHDEHYDROG-RXN)
   enzyme: aldehyde dehydrogenase, encoded by Sb10g023000.1 (SB10G023000.1), Sb10g009790.2 (SB10G009790.2), Sb10g009790.1 (SB10G009790.1), Sb09g026810.1 (SB09G026810.1), Sb07g020650.1 (SB07G020650.1), Sb06g019210.1 (SB06G019210.1), Sb06g019200.1 (SB06G019200.1), Sb04g029040.2 (SB04G029040.2), Sb04g029040.1 (SB04G029040.1), Sb04g004920.4 (SB04G004920.4), Sb04g004920.3 (SB04G004920.3), Sb04g004920.2 (SB04G004920.2), Sb04g004920.1 (SB04G004920.1), Sb03g026570.1 (SB03G026570.1), Sb03g026550.2 (SB03G026550.2), Sb03g026550.1 (SB03G026550.1), Sb02g043660.1 (SB02G043660.1)
   enzyme: aldehyde dehydrogenase family 7 member A1, putative, expressed, encoded by Sb02g025790.1 (SB02G025790.1)
- formate + NAD+ <=> CO2 + NADH (EC 1.2.1.2; 1.2.1.2-RXN)
   enzyme: formate dehydrogenase 2, mitochondrial precursor, putative, expressed, encoded by Sb10g016920.1 (SB10G016920.1), Sb04g030310.1 (SB04G030310.1)
